A KEGG organism pathway
Organism: Nitrospira sp. KM1 (Prokaryotes > Bacteria > Nitrospirota > Nitrospira)
The steps and any description are KEGG's general ones. This genome's genes are matched to them by orthology.
Only part of this genome's gene assignments is listed here.

Genes:
ligA (W02_05520): DNA ligase [K01972; EC 6.5.1.2]
dnaE (W02_07240): DNA polymerase III alpha subunit [K02337; EC 2.7.7.7]
dnaN (W02_23800): DNA polymerase III subunit beta [K02338; EC 2.7.7.7]
dnaX (W02_25610): DNA polymerase III [K02343; EC 2.7.7.7]
ssb (W02_29980): single-strand DNA-binding protein [K03111]
mutS (W02_21400): DNA mismatch repair protein MutS [K03555]
xseA (W02_18650): Exodeoxyribonuclease 7 large subunit [K03601; EC 3.1.11.6]
xseB (W02_18640): Exodeoxyribonuclease 7 small subunit [K03602; EC 3.1.11.6]
W02_38500: ATP-dependent DNA helicase [K03657; EC 5.6.2.4]
recJ (W02_14640): single-stranded-DNA-specific exonuclease [K07462; EC 3.1.-.-]

Name of this pathway: Mismatch repair - Nitrospira sp. KM1
KEGG pathway nif03430
Class: Genetic Information Processing > Replication and repair

DNA mismatch repair (MMR) is a highly conserved biological pathway that plays a key role in maintaining genomic stability. MMR corrects DNA mismatches generated during DNA replication, thereby preventing mutations from becoming permanent in dividing cells. MMR also suppresses homologous recombination and was recently shown to play a role in DNA damage signaling. Defects in MMR are associated with genome-wide instability, predisposition to certain types of cancer including HNPCC, resistance to certain chemotherapeutic agents, and abnormalities in meiosis and sterility in mammalian systems. The Escherichia coli MMR pathway has been extensively studied and is well characterized. In E. coli, the mismatch-activated MutS-MutL-ATP complex licenses MutH to incise the nearest unmethylated GATC sequence. UvrD and an exonuclease generate a gap. This gap is filled by pol III and DNA ligase. The GATC sites are then methylated by Dam. Several human MMR proteins have been identified based on their homology to E. coli MMR proteins. These include human homologs of MutS and MutL. Although E. coli MutS and MutL proteins are homodimers, human MutS and MutL homologs are heterodimers. The role of hemimethylated dGATC sites as a signal for strand discrimination is not conserved from E. coli to human. Human MMR is presumed to be nick-directed in vivo, and is thought to discriminate daughter and template strands using a strand-specific nick.
